IMP biosynthesis via de novo pathway in Tianweitania sediminis

Class: Purine metabolism. Proteins placed by automatic annotation (unreviewed entries).

Sub-pathway: IMP from 5-formamido-1-(5-phospho-D-ribosyl)imidazole-4-carboxamide
Step 1 of 1: IMP cyclohydrolase (EC 3.5.4.10); phosphoribosylaminoimidazolecarboxamide formyltransferase (EC 2.1.2.3). Genes: purH (J5Y06_03040, A0A8J7UFZ8)
  IMP + H2O = 5-formamido-1-(5-phospho-D-ribosyl)imidazole-4-carboxamide [RHEA:18445]
  (6R)-10-formyltetrahydrofolate + 5-amino-1-(5-phospho-beta-D-ribosyl)imidazole-4-carboxamide = 5-formamido-1-(5-phospho-D-ribosyl)imidazole-4-carboxamide + (6S)-5,6,7,8-tetrahydrofolate [RHEA:22192]

Sub-pathway: N(1)-(5-phospho-D-ribosyl)glycinamide from 5-phospho-alpha-D-ribose 1-diphosphate
Step 1 of 2: amidophosphoribosyltransferase (EC 2.4.2.14). Genes: purF (J5Y06_10060, A0A8J7UHA5)
  5-phospho-beta-D-ribosylamine + L-glutamate + diphosphate = 5-phospho-alpha-D-ribose 1-diphosphate + L-glutamine + H2O [RHEA:14905]
Step 2 of 2: phosphoribosylamine--glycine ligase (EC 6.3.4.13). Genes: purD (J5Y06_08920, A0A8J7UIC6)
  5-phospho-beta-D-ribosylamine + glycine + ATP = N(1)-(5-phospho-beta-D-ribosyl)glycinamide + ADP + phosphate + H(+) [RHEA:17453]

Sub-pathway: N(2)-formyl-N(1)-(5-phospho-D-ribosyl)glycinamide from N(1)-(5-phospho-D-ribosyl)glycinamide (10-formyl THF route)
Step 1 of 1: phosphoribosylglycinamide formyltransferase 1 (EC 2.1.2.2). Genes: purN (J5Y06_10255, A0A8J7R1M4)
  N(1)-(5-phospho-beta-D-ribosyl)glycinamide + (6R)-10-formyltetrahydrofolate = N(2)-formyl-N(1)-(5-phospho-beta-D-ribosyl)glycinamide + (6S)-5,6,7,8-tetrahydrofolate + H(+) [RHEA:15053]

Sub-pathway: 5-amino-1-(5-phospho-D-ribosyl)imidazole from N(2)-formyl-N(1)-(5-phospho-D-ribosyl)glycinamide
Step 1 of 2: phosphoribosylformylglycinamidine synthase (EC 6.3.5.3). Genes: purL (J5Y06_14120, A0A8J7QZQ8), purS (J5Y06_14140, A0A8J7RJV3)
  N(2)-formyl-N(1)-(5-phospho-beta-D-ribosyl)glycinamide + L-glutamine + ATP + H2O = 2-formamido-N(1)-(5-O-phospho-beta-D-ribosyl)acetamidine + L-glutamate + ADP + phosphate + H(+) [RHEA:17129]
Step 1 of 2: phosphoribosylformylglycinamidine synthase (EC 6.3.5.3); glutaminase (EC 3.5.1.2). Genes: purQ (J5Y06_14130, A0A8J7R4V1)
  N(2)-formyl-N(1)-(5-phospho-beta-D-ribosyl)glycinamide + L-glutamine + ATP + H2O = 2-formamido-N(1)-(5-O-phospho-beta-D-ribosyl)acetamidine + L-glutamate + ADP + phosphate + H(+) [RHEA:17129]
  L-glutamine + H2O = L-glutamate + NH4(+) [RHEA:15889]
Step 2 of 2: phosphoribosylformylglycinamidine cyclo-ligase (EC 6.3.3.1). Genes: purM (J5Y06_10260, A0A8J7UJV3)
  2-formamido-N(1)-(5-O-phospho-beta-D-ribosyl)acetamidine + ATP = 5-amino-1-(5-phospho-beta-D-ribosyl)imidazole + ADP + phosphate + H(+) [RHEA:23032]

Sub-pathway: 5-amino-1-(5-phospho-D-ribosyl)imidazole-4-carboxylate from 5-amino-1-(5-phospho-D-ribosyl)imidazole (N5-CAIR route)
Step 1 of 2: 5-(carboxyamino)imidazole ribonucleotide synthase (EC 6.3.4.18). Genes: purK (J5Y06_04820, A0A8J7R5D3)
  5-amino-1-(5-phospho-beta-D-ribosyl)imidazole + hydrogencarbonate + ATP = 5-carboxyamino-1-(5-phospho-D-ribosyl)imidazole + ADP + phosphate + 2 H(+) [RHEA:19317]
Step 2 of 2: 5-(carboxyamino)imidazole ribonucleotide mutase (EC 5.4.99.18). Genes: purE (J5Y06_04815, A0A8J7RGE8)
  5-carboxyamino-1-(5-phospho-D-ribosyl)imidazole + H(+) = 5-amino-1-(5-phospho-D-ribosyl)imidazole-4-carboxylate [RHEA:13193]

Sub-pathway: 5-amino-1-(5-phospho-D-ribosyl)imidazole-4-carboxamide from 5-amino-1-(5-phospho-D-ribosyl)imidazole-4-carboxylate
Step 1 of 2: phosphoribosylaminoimidazolesuccinocarboxamide synthase (EC 6.3.2.6). Genes: purC (J5Y06_14145, A0A8J7R7W9)
  5-amino-1-(5-phospho-D-ribosyl)imidazole-4-carboxylate + L-aspartate + ATP = (2S)-2-[5-amino-1-(5-phospho-beta-D-ribosyl)imidazole-4-carboxamido]succinate + ADP + phosphate + 2 H(+) [RHEA:22628]
Step 2 of 2: adenylosuccinate lyase (EC 4.3.2.2). Genes: J5Y06_16540 (A0A8J7UKV2)
  (2S)-2-[5-amino-1-(5-phospho-beta-D-ribosyl)imidazole-4-carboxamido]succinate = 5-amino-1-(5-phospho-beta-D-ribosyl)imidazole-4-carboxamide + fumarate [RHEA:23920]
  N(6)-(1,2-dicarboxyethyl)-AMP = fumarate + AMP [RHEA:16853]

Sub-pathway: formate from 10-formyl-5,6,7,8-tetrahydrofolate
Step 1 of 1: formyltetrahydrofolate deformylase (EC 3.5.1.10). Genes: purU (J5Y06_19500, A0A8J7R2A7)
  (6R)-10-formyltetrahydrofolate + H2O = (6S)-5,6,7,8-tetrahydrofolate + formate + H(+) [RHEA:19833]
